Nocardioides sp. QY071

Carbohydrate-active enzymes of this genome, by CAZy family (locus or protein name [GenBank protein]).
Taxonomy ID: 3044187
Lineage: cellular organisms; Bacteria; Bacillati; Actinomycetota; Actinomycetes; Propionibacteriales; Nocardioidaceae; Nocardioides; unclassified Nocardioides
Glycoside Hydrolases (GH) in 26 proteins; GlycosylTransferases (GT) in 51 proteins; Carbohydrate Esterases (CE) in 4 proteins; Carbohydrate-Binding Modules (CBM) in 5 proteins

GH1 (1): QI633_25655 [WGY01905.1]
GH3 (1): QI633_20805 [WGY00968.1]
GH6 (1): QI633_06720 [WGY03450.1]
GH13 (3): QI633_03440 (fragment) [WGY04750.1]; QI633_08830 (TreS) [WGY03858.1]; QI633_08835 [WGY03859.1]
GH16 (3): QI633_12565 [WGY04574.1]; QI633_05140 [WGY03142.1]; QI633_23760 [WGY01539.1]
GH23 (1): QI633_21980 [WGY01195.1]
GH25 (1): QI633_26065 [WGY01987.1]
GH26 (1): QI633_10620 [WGY04201.1]
GH39 (1): QI633_12645 [WGY04590.1]
GH43 (2): QI633_23445 [WGY01478.1]; QI633_19135 [WGY00647.1]
GH65 (2): QI633_12315 [WGY04525.1]; QI633_26015 [WGY01977.1]
GH78 (1): QI633_04130 [WGY02946.1]
GH176 (1): QI633_12420 [WGY04545.1]
GH178 (1): QI633_14585 [WGX99763.1]
GHnc (4): QI633_21705 [WGY01142.1]; QI633_02525 [WGY02641.1]; QI633_02775 [WGY02689.1]; QI633_21305 [WGY01064.1]
GT1 (3): QI633_03320 [WGY02793.1]; QI633_02805 (fragment) [WGY02694.1]; QI633_02810 [WGY02695.1]
GT2 (20): QI633_02220 [WGY02581.1]; QI633_03330 [WGY02795.1]; QI633_02870 [WGY02707.1]; QI633_13170 [WGY04790.1]; QI633_07170 [WGY03538.1]; QI633_24085 (MftF) [WGY01603.1]; QI633_02505 [WGY02637.1]; QI633_01090 [WGY02366.1]; QI633_15860 [WGY00013.1]; QI633_10310 [WGY04140.1]; QI633_07180 [WGY03540.1]; QI633_06785 [WGY03463.1]; QI633_06800 [WGY03466.1]; QI633_15870 [WGY00015.1]; QI633_06780 [WGY03462.1]; QI633_06850 [WGY03475.1]; QI633_12535 [WGY04568.1]; QI633_07165 [WGY03537.1]; QI633_02190 [WGY02575.1]; QI633_15150 [WGX99875.1]
GT4 (15): QI633_20750 [WGY00957.1]; QI633_15145 [WGX99874.1]; QI633_08435 [WGY03779.1]; QI633_02960 [WGY02725.1]; QI633_22430 [WGY01284.1]; QI633_14595 [WGX99765.1]; QI633_12620 [WGY04585.1]; QI633_12655 [WGY04592.1]; QI633_21885 [WGY04832.1]; QI633_12330 [WGY04528.1]; QI633_07215 [WGY03547.1]; QI633_04240 (MshA) [WGY02967.1]; QI633_12660 [WGY04593.1]; QI633_22400 [WGY01278.1]; QI633_05605 [WGY03233.1]
GT4+GT2 (1): QI633_12625 [WGY04586.1]
GT20 (1): QI633_06005 [WGY03312.1]
GT28 (1): QI633_15465 (MurG) [WGX99936.1]
GT35 (1): QI633_08845 (GlgP) [WGY03861.1]
GT39 (1): QI633_21735 [WGY01148.1]
GT51 (2): QI633_26815 [WGY02132.1]; QI633_01965 [WGY02531.1]
GT81 (1): QI633_22155 [WGY01230.1]
GT119 (2): QI633_07110 (RodA) [WGY03526.1]; QI633_00230 [WGY02200.1]
GTnc (2): QI633_23420 [WGY01473.1]; QI633_12580 [WGY04577.1]
CE4 (1): QI633_16135 [WGY00065.1]
CE9 (1): QI633_20795 (NagA) [WGY00966.1]
CE14 (2): QI633_20405 (McA) [WGY00890.1]; QI633_20535 (MshB) [WGY00916.1]
CBM48+GH13 (2): QI633_08855 (GlgX) [WGY03863.1]; QI633_08790 (GlgB) [WGY03850.1]
CBM50 (2): QI633_21475 [WGY01097.1]; QI633_19105 [WGY00641.1]
CBM50+CBM50 (1): QI633_27085 [WGY04935.1]